AGORA2 Enterococcus faecalis ERR2221313: Propanoate metabolism
Organism: Enterococcus faecalis ERR2221313
4 reactions and 4 genes.

1. Acetoacetyl Coenzyme A:Acetate Coa-Transferase, EC 6.2.1.16
   Acetoacetate + ATP + Coenzyme A → Acetoacetyl-CoA + AMP + Diphosphate  (cytosol)
   Genes: unknown gene and ERR2221313.contigs.RAST.CDS.991

2. 2-Oxobutanoate formate lyase, EC 2.3.1.54
   2-Oxobutanoate + Coenzyme A → Formate + Propanoyl-CoA  (cytosol)
   Genes: ERR2221313.contigs.RAST.CDS.1749

3. Phosphate acetyltransferase, EC 2.3.1.8
   hydrogenphosphate + Propanoyl-CoA → Coenzyme A + Propanoyl phosphate  (cytosol)
   Genes: ERR2221313.contigs.RAST.CDS.1218

4. Propionate kinase, EC 2.7.2.1
   ADP + Propanoyl phosphate ⇌ ATP + Propionate  (cytosol)
   Genes: ERR2221313.contigs.RAST.CDS.1533

Genes: ERR2221313.contigs.RAST.CDS.991, ERR2221313.contigs.RAST.CDS.1749, ERR2221313.contigs.RAST.CDS.1533, ERR2221313.contigs.RAST.CDS.1218